Organism: Musa acuminata
Source: MapMan bin assignment (PLAZA 5.0)

Genes assigned to this bin (3):
- Ma06_g31800
- Ma06_g33260
- Ma07_g03610

MapMan bin: Cell cycle organisation > mitosis and meiosis > sister chromatid separation > meiosis II spindle orientation > regulatory protein (JASON)
Identifier: 13.3.4.6.1
Parent bin: Cell cycle organisation > mitosis and meiosis > sister chromatid separation > meiosis II spindle orientation
